DTDP-L-rhamnose biosynthesis in Bombilactobacillus mellis

Class: Carbohydrate biosynthesis. Proteins placed by automatic annotation (unreviewed entries).

Member: dTDP-4-dehydrorhamnose 3,5-epimerase (EC 5.1.3.13). Genes: rfbC (JG29_11990, A0A0F4KRV6)
  dTDP-4-dehydro-6-deoxy-alpha-D-glucose = dTDP-4-dehydro-beta-L-rhamnose [RHEA:16969]
Other members. Genes: strL (JG29_11970, A0A0F4KU93)
